Organism: Steatornis caripensis. Proteins placed by automatic annotation (unreviewed entries).

Sub-pathway: D-glucuronate from myo-inositol
Step 1 of 1: inositol oxygenase (EC 1.13.99.1). Genes: Miox (STECAR_R07413, A0A7K6WJY1)
  myo-inositol + O2 = D-glucuronate + H2O + H(+) [RHEA:23696]

Pathway: myo-inositol degradation into D-glucuronate (polyol metabolism) in Steatornis caripensis.
